Organism: Miniphocaeibacter halophilus AMB 01, genome GCF_016458825.1 (Tissierellia); 2 of 3 orthologous groups of one pathway present.

- ThrB, Homoserine kinase (COG0083; EC 2.7.1.39): JFY71_RS06780 (WP_243660068.1, 294 aa)
- ThrC, Threonine synthase (COG0498; EC 4.2.3.1): JFY71_RS06785 (WP_243660069.1, 497 aa)
Not found in this genome: SrkA (COG2334)

Pathway or system: Threonine biosynthesis.
